Cobalamin transport and metabolism - Bacteroides helcogenes
KEGG pathway bhl04980
Organism: Bacteroides helcogenes (Prokaryotes > Bacteria > Bacteroidota > Bacteroides)
The steps and any description are KEGG's general ones. This genome's genes are matched to them by orthology.
Class: Organismal Systems > Digestive system

## Interactions and regulation (reference wiring, genes placed by orthology)
* Bache_1017 [MMAB]/Bache_2250 [MMAB] activates Cob(II)alamin by binding.
* Cobamide coenzyme activates Bache_3333 [MUT]/Bache_3334 [MUT].
* Cobamide coenzyme binds Bache_1271 [MMAA].
* Bache_1271 [MMAA] binds Bache_3333 [MUT]/Bache_3334 [MUT].

## Genes
* Bache_1017: ATP:cob(I)alamin adenosyltransferase [K00798; EC 2.5.1.17]
* Bache_2250: ATP:cob(I)alamin adenosyltransferase [K00798; EC 2.5.1.17]
* Bache_1271: methylmalonyl-CoA mutase metallochaperone MeaB [K07588; EC 3.6.5.-]
* Bache_3333: methylmalonyl-CoA mutase, large subunit [K01847; EC 5.4.99.2]
* Bache_3334: heterodimeric methylmalonyl-CoA mutase small subunit [K01847; EC 5.4.99.2]
* Bache_3009: methionine synthase (B12-dependent) [K00548; EC 2.1.1.13]
